Pathway: Methane metabolism - Pseudomonas rhizophila
KEGG pathway prhz00680
Organism: Pseudomonas rhizophila (Prokaryotes > Bacteria > other Gammaproteobacteria > Pseudomonas)
Genes are placed on KEGG's reference pathway by orthology. The organism may not use every step.
Class: Metabolism > Energy metabolism

[Serine biosynthesis, glycerate-3P => serine (module M00020, complete in this genome)]
Step 1: 3-Phospho-D-glycerate => 3-Phosphonooxypyruvate. 3-Phospho-D-glycerate + NAD+ <=> 3-Phosphonooxypyruvate + NADH + H+ (R01513, EC 1.1.1.95). Catalysed by D-3-phosphoglycerate dehydrogenase / 2-oxoglutarate reductase: CRX69_25380, CRX69_21130.
Step 2: 3-Phosphonooxypyruvate => O-Phospho-L-serine. O-Phospho-L-serine + 2-Oxoglutarate <=> 3-Phosphonooxypyruvate + L-Glutamate (R04173, EC 2.6.1.52). Catalysed by phosphoserine aminotransferase: CRX69_12965.
Step 3: O-Phospho-L-serine => L-Serine. O-Phospho-L-serine + H2O <=> L-Serine + Orthophosphate (R00582, EC 3.1.3.3). Catalysed by phosphoserine phosphatase: serB (CRX69_02090); phosphoserine / homoserine phosphotransferase: thrH (CRX69_11350).

[Formaldehyde assimilation, serine pathway (module M00346, partly present)]
Step 1: Glycine => L-Serine. 5,10-Methylenetetrahydrofolate + Glycine + H2O <=> Tetrahydrofolate + L-Serine (R00945, EC 2.1.2.1). Catalysed by glycine hydroxymethyltransferase: glyA (CRX69_23195), glyA (CRX69_24225).
Step 2: L-Serine => Hydroxypyruvate. Reaction R00588. No gene is listed for this step.
Step 3: Hydroxypyruvate => D-Glycerate. D-Glycerate + NAD+ <=> Hydroxypyruvate + NADH + H+ (R01388, EC 1.1.1.29). Catalysed by glycerate dehydrogenase: CRX69_22360.
Step 4: D-Glycerate => 2-Phospho-D-glycerate. D-Glycerate + ATP <=> 2-Phospho-D-glycerate + ADP (R08572, EC 2.7.1.165). Catalysed by glycerate 2-kinase: CRX69_06815.
Step 5: 2-Phospho-D-glycerate <=> Phosphoenolpyruvate. 2-Phospho-D-glycerate <=> Phosphoenolpyruvate + H2O (R00658, EC 4.2.1.11). Catalysed by enolase 1/2/3: CRX69_03825.
Step 6: Phosphoenolpyruvate => Oxaloacetate. Orthophosphate + Oxaloacetate <=> H2O + Phosphoenolpyruvate + CO2 (R00345, EC 4.1.1.31). Catalysed by phosphoenolpyruvate carboxylase: CRX69_03565.
Step 7: Oxaloacetate => (S)-Malate. Reaction R00342. No gene is listed for this step.
Step 8: (S)-Malate => L-Malyl-CoA. Reaction R01256. No gene is listed for this step.
Step 9: L-Malyl-CoA => Glyoxylate. Reaction R00473. No gene is listed for this step.
Step 10: Glyoxylate => Glycine. Reaction R00588. No gene is listed for this step.

[Formaldehyde assimilation, xylulose monophosphate pathway (module M00344, partly present)]
Step 1: Formaldehyde => Glycerone. Reaction R01440. No gene is listed for this step.
Step 2: Glycerone => Glycerone phosphate. Reaction R01011. No gene is listed for this step.
Step 3: Glycerone phosphate <=> D-Fructose 1,6-bisphosphate. D-Fructose 1,6-bisphosphate <=> Glycerone phosphate + D-Glyceraldehyde 3-phosphate (R01068, EC 4.1.2.13). Catalysed by fructose-bisphosphate aldolase, class II: fba (CRX69_24470).
Step 4: D-Fructose 1,6-bisphosphate => D-Fructose 6-phosphate. D-Fructose 1,6-bisphosphate + H2O <=> D-Fructose 6-phosphate + Orthophosphate (R00762, EC 3.1.3.11). Catalysed by fructose-1,6-bisphosphatase I: CRX69_24785.

[Further reactions]
- Acetyl phosphate <=> Acetyl-CoA. Acetyl-CoA + Orthophosphate <=> CoA + Acetyl phosphate (R00230, EC 2.3.1.8). Catalysed by phosphate acetyltransferase: CRX69_08550.
- Acetate <=> Acetyl-CoA. ATP + Acetate + CoA <=> AMP + Diphosphate + Acetyl-CoA (R00235, EC 6.2.1.1). Catalysed by acetyl-CoA synthetase: acs (CRX69_22875), acs (CRX69_05850), CRX69_17710.
- L-Serine => 5,10-Methylenetetrahydromethanopterin. L-Serine + 5,6,7,8-Tetrahydromethanopterin <=> 5,10-Methylenetetrahydromethanopterin + Glycine + H2O (R09099, EC 2.1.2.1). Catalysed by glycine hydroxymethyltransferase: glyA.
- 2-Phospho-D-glycerate <=> 3-Phospho-D-glycerate (R01518, EC 5.4.2.12). Catalysed by 2,3-bisphosphoglycerate-independent phosphoglycerate mutase: CRX69_24880.
- Formate => CO2. Formate + NAD+ <=> H+ + CO2 + NADH (R00519, EC 1.17.1.9). Catalysed by formate dehydrogenase major subunit: CRX69_15865; formate dehydrogenase iron-sulfur subunit: CRX69_15860; formate dehydrogenase subunit delta: CRX69_15870; formate dehydrogenase subunit gamma: CRX69_15855.
- Pyruvate => Phosphoenolpyruvate. ATP + Pyruvate + H2O <=> AMP + Phosphoenolpyruvate + Orthophosphate (R00199, EC 2.7.9.2). Catalysed by pyruvate, water dikinase: CRX69_13615.
- Formaldehyde => Formate. Formaldehyde + NAD+ + H2O <=> Formate + NADH + H+ (R00604, EC 1.2.1.46). Catalysed by glutathione-independent formaldehyde dehydrogenase: fdhA (CRX69_24195).
- S-(Hydroxymethyl)glutathione => S-Formylglutathione. S-(Hydroxymethyl)glutathione + NAD+ <=> S-Formylglutathione + NADH + H+ (R06983, EC 1.1.1.284). Catalysed by S-(hydroxymethyl)glutathione dehydrogenase / alcohol dehydrogenase: CRX69_03845.
- S-Formylglutathione => Formate. S-Formylglutathione + H2O <=> Formate + Glutathione (R00527, EC 3.1.2.12). Catalysed by S-formylglutathione hydrolase: fghA (CRX69_03850).

[Modules complete in this genome]
- Serine biosynthesis, glycerate-3P => serine (M00020)
